Organism: Erysipelothrix piscisicarius. Proteins placed by automatic annotation (unreviewed entries).

Sub-pathway: sn-glycerol 3-phosphate from glycerol
Step 1 of 1: glycerol kinase (EC 2.7.1.30). Genes: glpK (EEI45_08240, A0A3S8RNZ9)
  glycerol + ATP = sn-glycerol 3-phosphate + ADP + H(+) [RHEA:21644]

Pathway: glycerol degradation via glycerol kinase pathway (polyol metabolism) in Erysipelothrix piscisicarius.
